# Mismatch repair - Wolbachia endosymbiont of Aedes albopictus
KEGG pathway weq03430
Organism: Wolbachia endosymbiont of Aedes albopictus (Prokaryotes > Bacteria > Alphaproteobacteria > Wolbachia)
Projected from a reference pathway through KEGG orthologs, so not all of it need apply to this organism.
Class: Genetic Information Processing > Replication and repair

Genes:
- mutS (NHG98_04470): DNA mismatch repair protein MutS [K03555]
- mutL (NHG98_05640): DNA mismatch repair endonuclease MutL [K03572]
- NHG98_03950: UvrD-helicase domain-containing protein [K03657; EC 5.6.2.4]
- recJ (NHG98_05895): single-stranded-DNA-specific exonuclease RecJ [K07462; EC 3.1.-.-]
- ssb (NHG98_03515): single-stranded DNA-binding protein [K03111]
- dnaE (NHG98_04005): DNA polymerase III subunit alpha [K02337; EC 2.7.7.7]
- dnaN (NHG98_05975): DNA polymerase III subunit beta [K02338; EC 2.7.7.7]
- dnaX (NHG98_00830): DNA polymerase III subunit gamma/tau [K02343; EC 2.7.7.7]
- holA (NHG98_04145): DNA polymerase III subunit delta [K02340; EC 2.7.7.7]
- NHG98_05690: DNA polymerase III subunit delta' [K02341; EC 2.7.7.7]
- dnaQ (NHG98_01990): DNA polymerase III subunit epsilon [K02342; EC 2.7.7.7]
- ligA (NHG98_03505): NAD-dependent DNA ligase LigA [K01972; EC 6.5.1.2]
